Pathway: Selenocompound metabolism - Sphingobacterium multivorum
KEGG pathway smui00450
Organism: Sphingobacterium multivorum (Prokaryotes > Bacteria > Bacteroidota > Sphingobacterium)
The steps and any description are KEGG's general ones. This genome's genes are matched to them by orthology.
Class: Metabolism > Metabolism of other amino acids

Reactions
* L-Selenocysteine => L-Alanine + Hydrogen selenide. L-Selenocysteine + Reduced acceptor <=> Hydrogen selenide + L-Alanine + Acceptor (R03599, EC 4.4.1.16). Catalysed by cysteine desulfurase / selenocysteine lyase: I6J00_12055.
* Selenate => Adenylyl selenate. ATP + Selenate <=> Diphosphate + Adenylyl selenate (R04929, EC 2.7.7.4). Catalysed by sulfate adenylyltransferase subunit 1: I6J00_03480; sulfate adenylyltransferase subunit 2: cysD (I6J00_03485).
* Se-Methyl-L-selenocysteine => Methaneselenol. Se-Methyl-L-selenocysteine + H2O <=> Pyruvate + Ammonia + Methaneselenol (R09366, EC 4.4.1.1). Catalysed by cystathionine gamma-lyase: I6J00_15245.
* L-Selenocystathionine => Selenohomocysteine. L-Selenocystathionine + H2O <=> Selenohomocysteine + Ammonia + Pyruvate (R04941, EC 4.4.1.13). Catalysed by cysteine-S-conjugate beta-lyase: I6J00_00585.
* Selenohomocysteine => L-Selenomethionine. Selenohomocysteine + 5-Methyltetrahydropteroyltri-L-glutamate <=> L-Selenomethionine + Tetrahydropteroyltri-L-glutamate (R09365, EC 2.1.1.14). Catalysed by 5-methyltetrahydropteroyltriglutamate--homocysteine methyltransferase: metE (I6J00_19320).
* L-Selenomethionine => Methaneselenol. L-Selenomethionine + H2O <=> Methaneselenol + Ammonia + 2-Oxobutanoate (R04770, EC 4.4.1.1, 4.4.1.11). Catalysed by cystathionine gamma-lyase: I6J00_15245; methionine-gamma-lyase: I6J00_04835.
* L-Selenomethionine => Selenomethionyl-tRNA(Met). ATP + L-Selenomethionine + tRNA(Met) <=> AMP + Diphosphate + Selenomethionyl-tRNA(Met) (R04773, EC 6.1.1.10). Catalysed by methionyl-tRNA synthetase: metG (I6J00_17745).
* Selenite => Hydrogen selenide. Hydrogen selenide + 3 NADP+ + 3 H2O <=> Selenite + 3 NADPH + 5 H+ (R03596, EC 1.8.1.9). Catalysed by thioredoxin reductase (NADPH): trxB (I6J00_02610), I6J00_11750.
* Methylselenic acid => Methaneselenol. 2 NADPH + 2 H+ + Methylselenic acid <=> 2 NADP+ + 2 H2O + Methaneselenol (R09372, EC 1.8.1.9). Catalysed by thioredoxin reductase (NADPH): trxB, I6J00_11750.
